Regulon: Zpz_sc02084.1.g00140.1.sm.mk targets (part 4 of 11)
Species: Zoysia pacifica
Database: PlantRegMap

Genes with the motif in their promoter, continued:
Zpz_sc00358.1.g00220.1.sm.mkhc Zpz_sc00358.1.g00250.1.sm.mkhc Zpz_sc00358.1.g00300.1.sm.mkhc Zpz_sc00358.1.g00320.1.sm.mk Zpz_sc00358.1.g00360.1.am.mk Zpz_sc00358.1.g00420.1.es.mkhc Zpz_sc00358.1.g00430.1.sm.mkhc Zpz_sc00359.1.g00010.1.am.mk Zpz_sc00359.1.g00130.1.am.mk Zpz_sc00359.1.g00160.1.sm.mkhc Zpz_sc00359.1.g00230.1.am.mk Zpz_sc00360.1.g00030.1.am.mk Zpz_sc00360.1.g00090.1.am.mkhc Zpz_sc00360.1.g00160.1.am.mk Zpz_sc00360.1.g00180.1.sm.mkhc Zpz_sc00360.1.g00220.1.am.mk Zpz_sc00360.1.g00240.1.sm.mk Zpz_sc00360.1.g00320.1.am.mk Zpz_sc00362.1.g00180.1.am.mk Zpz_sc00363.1.g00100.1.sm.mkhc Zpz_sc00363.1.g00150.1.sm.mkhc Zpz_sc00363.1.g00160.1.am.mkhc Zpz_sc00363.1.g00170.1.am.mk Zpz_sc00363.1.g00380.1.sm.mkhc Zpz_sc00363.1.g00390.1.sm.mk
Zpz_sc00363.1.g00460.1.am.mk Zpz_sc00364.1.g00060.1.sm.mk Zpz_sc00364.1.g00150.1.sm.mk Zpz_sc00364.1.g00170.1.sm.mkhc Zpz_sc00365.1.g00040.1.sm.mkhc Zpz_sc00365.1.g00150.1.am.mk Zpz_sc00365.1.g00180.1.sm.mkhc Zpz_sc00365.1.g00290.1.am.mk Zpz_sc00366.1.g00040.1.am.mkhc Zpz_sc00366.1.g00060.1.sm.mkhc Zpz_sc00366.1.g00100.1.am.mk Zpz_sc00366.1.g00110.1.sm.mkhc Zpz_sc00366.1.g00380.1.sm.mkhc Zpz_sc00367.1.g00070.1.sm.mk Zpz_sc00367.1.g00130.1.sm.mkhc Zpz_sc00368.1.g00010.1.am.mk Zpz_sc00368.1.g00020.1.sm.mkhc Zpz_sc00368.1.g00040.1.sm.mk Zpz_sc00368.1.g00110.1.am.mk Zpz_sc00368.1.g00140.1.sm.mk Zpz_sc00368.1.g00200.1.am.mk Zpz_sc00368.1.g00220.1.am.mk Zpz_sc00368.1.g00240.1.sm.mkhc Zpz_sc00368.1.g00250.1.sm.mk Zpz_sc00368.1.g00260.1.sm.mkhc
Zpz_sc00368.1.g00330.1.am.mk Zpz_sc00368.1.g00380.1.sm.mkhc Zpz_sc00369.1.g00090.1.am.mk Zpz_sc00369.1.g00180.1.am.mkhc Zpz_sc00369.1.g00210.1.sm.mk Zpz_sc00370.1.g00150.1.am.mk Zpz_sc00370.1.g00160.1.sm.mk Zpz_sc00370.1.g00290.1.sm.mkhc Zpz_sc00371.1.g00020.1.am.mk Zpz_sc00371.1.g00100.1.sm.mk Zpz_sc00371.1.g00110.1.sm.mkhc Zpz_sc00371.1.g00190.1.sm.mk Zpz_sc00371.1.g00300.1.sm.mk Zpz_sc00371.1.g00360.1.am.mk Zpz_sc00372.1.g00020.1.am.mkhc Zpz_sc00372.1.g00030.1.sm.mkhc Zpz_sc00372.1.g00050.1.am.mk Zpz_sc00372.1.g00090.1.sm.mkhc Zpz_sc00372.1.g00100.1.sm.mk Zpz_sc00372.1.g00160.1.sm.mk Zpz_sc00372.1.g00200.1.sm.mk Zpz_sc00372.1.g00240.1.sm.mkhc Zpz_sc00372.1.g00250.1.es.mkhc Zpz_sc00372.1.g00260.1.sm.mkhc Zpz_sc00372.1.g00310.1.am.mkhc
Zpz_sc00372.1.g00340.1.am.mk Zpz_sc00372.1.g00360.1.sm.mk Zpz_sc00372.1.g00450.1.sm.mkhc Zpz_sc00372.1.g00460.1.sm.mk Zpz_sc00372.1.g00480.1.sm.mk Zpz_sc00373.1.g00040.1.am.mk Zpz_sc00373.1.g00120.1.sm.mkhc Zpz_sc00373.1.g00130.1.sm.mk Zpz_sc00373.1.g00190.1.sm.mkhc Zpz_sc00373.1.g00220.1.am.mk Zpz_sc00373.1.g00280.1.sm.mk Zpz_sc00373.1.g00310.1.sm.mkhc Zpz_sc00374.1.g00100.1.sm.mk Zpz_sc00375.1.g00060.1.sm.mk Zpz_sc00375.1.g00070.1.am.mk Zpz_sc00375.1.g00150.1.sm.mkhc Zpz_sc00375.1.g00190.1.am.mk Zpz_sc00375.1.g00450.1.sm.mk Zpz_sc00375.1.g00480.1.am.mk Zpz_sc00375.1.g00490.1.am.mk Zpz_sc00375.1.g00500.1.sm.mk Zpz_sc00376.1.g00100.1.am.mk Zpz_sc00377.1.g00010.1.am.mk Zpz_sc00377.1.g00030.1.sm.mkhc Zpz_sc00377.1.g00040.1.sm.mk
Zpz_sc00378.1.g00140.1.am.mk Zpz_sc00378.1.g00190.1.sm.mkhc Zpz_sc00379.1.g00120.1.am.mk Zpz_sc00379.1.g00210.1.sm.mk Zpz_sc00379.1.g00380.1.sm.mkhc Zpz_sc00380.1.g00020.1.am.mk Zpz_sc00380.1.g00060.1.sm.mk Zpz_sc00380.1.g00130.1.am.mk Zpz_sc00380.1.g00160.1.es.mkhc Zpz_sc00380.1.g00170.1.am.mk Zpz_sc00381.1.g00020.1.sm.mk Zpz_sc00381.1.g00040.1.sm.mkhc Zpz_sc00381.1.g00060.1.am.mk Zpz_sc00381.1.g00230.1.am.mk Zpz_sc00382.1.g00050.1.sm.mkhc Zpz_sc00382.1.g00060.1.sm.mk Zpz_sc00382.1.g00070.1.sm.mkhc Zpz_sc00382.1.g00110.1.sm.mkhc Zpz_sc00382.1.g00140.1.sm.mk Zpz_sc00382.1.g00170.1.sm.mkhc Zpz_sc00382.1.g00190.1.am.mk Zpz_sc00382.1.g00310.1.sm.mk Zpz_sc00382.1.g00320.1.sm.mkhc Zpz_sc00382.1.g00330.1.sm.mk Zpz_sc00382.1.g00400.1.sm.mkhc
Zpz_sc00382.1.g00420.1.sm.mkhc Zpz_sc00382.1.g00430.1.am.mk Zpz_sc00383.1.g00070.1.am.mk Zpz_sc00384.1.g00030.1.am.mk Zpz_sc00384.1.g00140.1.am.mk Zpz_sc00385.1.g00090.1.am.mkhc Zpz_sc00385.1.g00150.1.am.mk Zpz_sc00385.1.g00200.1.am.mk Zpz_sc00385.1.g00330.1.am.mk Zpz_sc00385.1.g00340.1.sm.mkhc Zpz_sc00385.1.g00380.1.am.mk Zpz_sc00385.1.g00570.1.sm.mk Zpz_sc00386.1.g00040.1.am.mk Zpz_sc00386.1.g00050.1.sm.mk Zpz_sc00386.1.g00090.1.am.mk Zpz_sc00386.1.g00150.1.am.mk Zpz_sc00387.1.g00020.1.sm.mkhc Zpz_sc00387.1.g00050.1.am.mk Zpz_sc00388.1.g00070.1.am.mk Zpz_sc00388.1.g00150.1.sm.mk Zpz_sc00388.1.g00190.1.sm.mk Zpz_sc00389.1.g00010.1.am.mk Zpz_sc00389.1.g00020.1.am.mk Zpz_sc00389.1.g00030.1.sm.mk Zpz_sc00389.1.g00050.1.am.mk
Zpz_sc00389.1.g00070.1.sm.mk Zpz_sc00389.1.g00080.1.sm.mk Zpz_sc00389.1.g00130.1.am.mk Zpz_sc00389.1.g00290.1.am.mk Zpz_sc00389.1.g00370.1.sm.mkhc Zpz_sc00389.1.g00380.1.am.mkhc Zpz_sc00389.1.g00400.1.sm.mk Zpz_sc00390.1.g00020.1.sm.mkhc Zpz_sc00390.1.g00060.1.am.mk Zpz_sc00390.1.g00080.1.sm.mkhc Zpz_sc00391.1.g00050.1.sm.mk Zpz_sc00391.1.g00070.1.am.mk Zpz_sc00391.1.g00110.1.am.mk Zpz_sc00391.1.g00120.1.sm.mkhc Zpz_sc00391.1.g00160.1.sm.mk Zpz_sc00391.1.g00220.1.am.mk Zpz_sc00391.1.g00290.1.sm.mkhc Zpz_sc00391.1.g00340.1.sm.mk Zpz_sc00391.1.g00370.1.sm.mkhc Zpz_sc00391.1.g00380.1.sm.mk Zpz_sc00392.1.g00040.1.am.mk Zpz_sc00393.1.g00200.1.sm.mk Zpz_sc00393.1.g00270.1.am.mk Zpz_sc00393.1.g00280.1.am.mk Zpz_sc00394.1.g00080.1.sm.mkhc
Zpz_sc00394.1.g00110.1.sm.mkhc Zpz_sc00395.1.g00030.1.am.mk Zpz_sc00395.1.g00100.1.sm.mkhc Zpz_sc00395.1.g00120.1.sm.mkhc Zpz_sc00395.1.g00190.1.sm.mkhc Zpz_sc00395.1.g00200.1.sm.mk Zpz_sc00395.1.g00370.1.am.mk Zpz_sc00395.1.g00380.1.am.mkhc Zpz_sc00395.1.g00470.1.es.mkhc Zpz_sc00396.1.g00020.1.am.mkhc Zpz_sc00396.1.g00030.1.am.mk Zpz_sc00396.1.g00090.1.am.mk Zpz_sc00396.1.g00100.1.am.mk Zpz_sc00397.1.g00050.1.am.mk Zpz_sc00397.1.g00110.1.sm.mk Zpz_sc00397.1.g00190.1.sm.mk Zpz_sc00398.1.g00230.1.sm.mk Zpz_sc00398.1.g00240.1.am.mkhc Zpz_sc00398.1.g00250.1.sm.mkhc Zpz_sc00398.1.g00260.1.sm.mk Zpz_sc00398.1.g00320.1.am.mk Zpz_sc00398.1.g00330.1.sm.mkhc Zpz_sc00399.1.g00140.1.sm.mkhc Zpz_sc00399.1.g00170.1.am.mk Zpz_sc00399.1.g00240.1.sm.mkhc
Zpz_sc00399.1.g00290.1.am.mk Zpz_sc00400.1.g00030.1.am.mk Zpz_sc00401.1.g00020.1.sm.mk Zpz_sc00401.1.g00080.1.am.mk Zpz_sc00401.1.g00100.1.sm.mk Zpz_sc00401.1.g00140.1.am.mk Zpz_sc00403.1.g00090.1.sm.mkhc Zpz_sc00403.1.g00100.1.sm.mk Zpz_sc00403.1.g00170.1.sm.mk Zpz_sc00403.1.g00210.1.sm.mkhc Zpz_sc00403.1.g00220.1.sm.mkhc Zpz_sc00403.1.g00260.1.am.mk Zpz_sc00403.1.g00320.1.am.mkhc Zpz_sc00403.1.g00350.1.sm.mk Zpz_sc00404.1.g00170.1.es.mkhc Zpz_sc00405.1.g00020.1.am.mk Zpz_sc00405.1.g00090.1.am.mk Zpz_sc00405.1.g00160.1.am.mk Zpz_sc00405.1.g00170.1.am.mk Zpz_sc00405.1.g00180.1.sm.mkhc Zpz_sc00405.1.g00190.1.sm.mk Zpz_sc00405.1.g00210.1.sm.mk Zpz_sc00406.1.g00040.1.sm.mk Zpz_sc00406.1.g00130.1.sm.mkhc Zpz_sc00406.1.g00300.1.sm.mkhc
Zpz_sc00406.1.g00330.1.am.mkhc Zpz_sc00406.1.g00340.1.sm.mkhc Zpz_sc00407.1.g00250.1.sm.mkhc Zpz_sc00408.1.g00060.1.am.mk Zpz_sc00409.1.g00080.1.sm.mkhc Zpz_sc00410.1.g00010.1.sm.mk Zpz_sc00410.1.g00060.1.am.mk Zpz_sc00410.1.g00150.1.sm.mk Zpz_sc00410.1.g00300.1.am.mk Zpz_sc00410.1.g00310.1.am.mkhc Zpz_sc00411.1.g00120.1.sm.mk Zpz_sc00411.1.g00130.1.am.mk Zpz_sc00411.1.g00180.1.es.mkhc Zpz_sc00411.1.g00260.1.sm.mkhc Zpz_sc00411.1.g00280.1.sm.mkhc Zpz_sc00411.1.g00320.1.sm.mkhc Zpz_sc00411.1.g00330.1.am.mk Zpz_sc00412.1.g00030.1.am.mk Zpz_sc00412.1.g00050.1.am.mk Zpz_sc00412.1.g00070.1.sm.mkhc Zpz_sc00412.1.g00110.1.am.mk Zpz_sc00412.1.g00130.1.am.mk Zpz_sc00412.1.g00140.1.am.mk Zpz_sc00412.1.g00230.1.sm.mkhc Zpz_sc00412.1.g00250.1.am.mkhc
Zpz_sc00412.1.g00270.1.sm.mkhc Zpz_sc00412.1.g00340.1.sm.mkhc Zpz_sc00412.1.g00350.1.am.mk Zpz_sc00413.1.g00020.1.sm.mkhc Zpz_sc00413.1.g00040.1.sm.mk Zpz_sc00413.1.g00120.1.sm.mk Zpz_sc00414.1.g00180.1.sm.mkhc Zpz_sc00414.1.g00190.1.sm.mk Zpz_sc00414.1.g00210.1.am.mk Zpz_sc00414.1.g00290.1.sm.mk Zpz_sc00414.1.g00400.1.am.mk Zpz_sc00415.1.g00010.1.am.mk Zpz_sc00415.1.g00040.1.sm.mk Zpz_sc00415.1.g00090.1.am.mk Zpz_sc00416.1.g00150.1.am.mk Zpz_sc00416.1.g00160.1.sm.mk Zpz_sc00416.1.g00180.1.am.mkhc Zpz_sc00416.1.g00190.1.sm.mk Zpz_sc00416.1.g00200.1.sm.mk Zpz_sc00416.1.g00210.1.sm.mk Zpz_sc00417.1.g00200.1.sm.mkhc Zpz_sc00418.1.g00040.1.sm.mkhc Zpz_sc00418.1.g00070.1.am.mkhc Zpz_sc00418.1.g00130.1.sm.mk Zpz_sc00418.1.g00170.1.sm.mk
Zpz_sc00418.1.g00200.1.am.mkhc Zpz_sc00418.1.g00240.1.am.mkhc Zpz_sc00418.1.g00280.1.am.mkhc Zpz_sc00418.1.g00310.1.sm.mk Zpz_sc00418.1.g00380.1.sm.mk Zpz_sc00419.1.g00070.1.sm.mk Zpz_sc00419.1.g00130.1.am.mkhc Zpz_sc00420.1.g00040.1.am.mk Zpz_sc00420.1.g00130.1.am.mk Zpz_sc00420.1.g00140.1.am.mk Zpz_sc00420.1.g00160.1.am.mk Zpz_sc00420.1.g00170.1.am.mk Zpz_sc00420.1.g00220.1.am.mkhc Zpz_sc00420.1.g00240.1.am.mk Zpz_sc00421.1.g00020.1.sm.mk Zpz_sc00421.1.g00150.1.sm.mk Zpz_sc00421.1.g00250.1.am.mk Zpz_sc00421.1.g00260.1.sm.mk Zpz_sc00421.1.g00340.1.sm.mkhc Zpz_sc00421.1.g00390.1.sm.mkhc Zpz_sc00421.1.g00400.1.sm.mkhc Zpz_sc00421.1.g00410.1.sm.mk Zpz_sc00422.1.g00130.1.sm.mk Zpz_sc00422.1.g00160.1.sm.mkhc Zpz_sc00422.1.g00190.1.am.mk
Zpz_sc00422.1.g00250.1.sm.mk Zpz_sc00422.1.g00260.1.am.mk Zpz_sc00422.1.g00280.1.am.mkhc Zpz_sc00422.1.g00370.1.sm.mk Zpz_sc00423.1.g00100.1.am.mk Zpz_sc00423.1.g00110.1.am.mk Zpz_sc00423.1.g00340.1.am.mk Zpz_sc00424.1.g00020.1.am.mk Zpz_sc00424.1.g00070.1.am.mk Zpz_sc00424.1.g00080.1.am.mk Zpz_sc00424.1.g00090.1.sm.mk Zpz_sc00425.1.g00050.1.am.mk Zpz_sc00425.1.g00100.1.am.mk Zpz_sc00425.1.g00110.1.am.mk Zpz_sc00425.1.g00260.1.sm.mkhc Zpz_sc00425.1.g00280.1.am.mk Zpz_sc00425.1.g00300.1.sm.mk Zpz_sc00425.1.g00340.1.sm.mkhc Zpz_sc00425.1.g00350.1.am.mk Zpz_sc00426.1.g00030.1.sm.mkhc Zpz_sc00426.1.g00080.1.am.mkhc Zpz_sc00426.1.g00120.1.am.mkhc Zpz_sc00426.1.g00140.1.sm.mk Zpz_sc00426.1.g00180.1.am.mk Zpz_sc00426.1.g00230.1.sm.mk
Zpz_sc00426.1.g00240.1.sm.mk Zpz_sc00426.1.g00250.1.sm.mk Zpz_sc00426.1.g00260.1.am.mk Zpz_sc00426.1.g00290.1.sm.mk Zpz_sc00426.1.g00300.1.am.mkhc Zpz_sc00427.1.g00080.1.sm.mk Zpz_sc00428.1.g00050.1.sm.mkhc Zpz_sc00429.1.g00030.1.am.mk Zpz_sc00429.1.g00070.1.sm.mkhc Zpz_sc00429.1.g00100.1.sm.mk Zpz_sc00429.1.g00120.1.am.mk Zpz_sc00429.1.g00180.1.am.mk Zpz_sc00429.1.g00190.1.sm.mk Zpz_sc00429.1.g00290.1.am.mk Zpz_sc00429.1.g00300.1.am.mk Zpz_sc00430.1.g00020.1.am.mk Zpz_sc00431.1.g00010.1.am.mk Zpz_sc00431.1.g00150.1.sm.mk Zpz_sc00432.1.g00130.1.sm.mk Zpz_sc00433.1.g00070.1.am.mk Zpz_sc00433.1.g00280.1.sm.mkhc Zpz_sc00434.1.g00270.1.am.mk Zpz_sc00434.1.g00300.1.sm.mkhc Zpz_sc00434.1.g00320.1.am.mk Zpz_sc00435.1.g00070.1.am.mk
Zpz_sc00435.1.g00080.1.am.mk Zpz_sc00435.1.g00110.1.am.mk Zpz_sc00435.1.g00350.1.am.mkhc Zpz_sc00435.1.g00370.1.sm.mkhc Zpz_sc00435.1.g00380.1.sm.mkhc Zpz_sc00435.1.g00390.1.sm.mkhc Zpz_sc00435.1.g00470.1.am.mkhc Zpz_sc00436.1.g00040.1.am.mk Zpz_sc00436.1.g00120.1.sm.mk Zpz_sc00436.1.g00150.1.sm.mkhc Zpz_sc00437.1.g00140.1.am.mk Zpz_sc00438.1.g00020.1.sm.mk Zpz_sc00438.1.g00050.1.am.mk Zpz_sc00438.1.g00060.1.am.mk Zpz_sc00438.1.g00080.1.am.mk Zpz_sc00438.1.g00090.1.sm.mkhc Zpz_sc00438.1.g00160.1.sm.mkhc Zpz_sc00438.1.g00170.1.sm.mkhc Zpz_sc00438.1.g00210.1.sm.mkhc Zpz_sc00438.1.g00220.1.am.mk Zpz_sc00438.1.g00230.1.sm.mkhc Zpz_sc00438.1.g00240.1.sm.mk Zpz_sc00438.1.g00300.1.am.mk Zpz_sc00438.1.g00380.1.sm.mkhc Zpz_sc00438.1.g00400.1.sm.mkhc
Zpz_sc00438.1.g00410.1.am.mkhc Zpz_sc00438.1.g00420.1.sm.mk Zpz_sc00439.1.g00070.1.sm.mk Zpz_sc00440.1.g00170.1.am.mk Zpz_sc00441.1.g00070.1.sm.mkhc Zpz_sc00441.1.g00080.1.es.mkhc Zpz_sc00441.1.g00100.1.am.mk Zpz_sc00441.1.g00230.1.sm.mk Zpz_sc00443.1.g00020.1.am.mk Zpz_sc00443.1.g00030.1.am.mk Zpz_sc00443.1.g00050.1.sm.mkhc Zpz_sc00443.1.g00100.1.sm.mkhc Zpz_sc00443.1.g00150.1.sm.mkhc Zpz_sc00443.1.g00160.1.sm.mkhc Zpz_sc00443.1.g00180.1.am.mk Zpz_sc00443.1.g00210.1.sm.mk Zpz_sc00443.1.g00360.1.am.mk Zpz_sc00443.1.g00380.1.sm.mk Zpz_sc00443.1.g00390.1.sm.mk Zpz_sc00444.1.g00070.1.am.mk Zpz_sc00444.1.g00100.1.sm.mk Zpz_sc00444.1.g00150.1.am.mk Zpz_sc00444.1.g00160.1.sm.mk Zpz_sc00444.1.g00250.1.sm.mk Zpz_sc00444.1.g00300.1.am.mkhc
Zpz_sc00445.1.g00070.1.sm.mkhc Zpz_sc00446.1.g00030.1.am.mk Zpz_sc00446.1.g00050.1.am.mk Zpz_sc00446.1.g00210.1.am.mk Zpz_sc00447.1.g00010.1.sm.mk Zpz_sc00447.1.g00090.1.am.mk Zpz_sc00448.1.g00030.1.am.mkhc Zpz_sc00448.1.g00170.1.am.mkhc Zpz_sc00448.1.g00200.1.sm.mkhc Zpz_sc00449.1.g00090.1.am.mk Zpz_sc00450.1.g00050.1.sm.mk Zpz_sc00450.1.g00110.1.am.mk Zpz_sc00451.1.g00060.1.am.mk Zpz_sc00451.1.g00080.1.am.mk Zpz_sc00452.1.g00070.1.sm.mkhc Zpz_sc00452.1.g00120.1.sm.mk Zpz_sc00452.1.g00240.1.am.mk Zpz_sc00452.1.g00290.1.sm.mk Zpz_sc00452.1.g00310.1.sm.mkhc Zpz_sc00452.1.g00320.1.am.mk Zpz_sc00452.1.g00330.1.sm.mk Zpz_sc00452.1.g00340.1.am.mk Zpz_sc00453.1.g00010.1.am.mk Zpz_sc00453.1.g00020.1.sm.mk Zpz_sc00453.1.g00110.1.am.mkhc
Zpz_sc00453.1.g00240.1.sm.mkhc Zpz_sc00453.1.g00260.1.am.mkhc Zpz_sc00455.1.g00040.1.sm.mk Zpz_sc00455.1.g00120.1.am.mk Zpz_sc00456.1.g00050.1.am.mk Zpz_sc00457.1.g00030.1.sm.mkhc Zpz_sc00458.1.g00010.1.am.mk Zpz_sc00458.1.g00030.1.am.mkhc Zpz_sc00458.1.g00040.1.sm.mkhc Zpz_sc00458.1.g00100.1.sm.mkhc Zpz_sc00458.1.g00180.1.am.mk Zpz_sc00459.1.g00100.1.sm.mkhc Zpz_sc00459.1.g00160.1.sm.mkhc Zpz_sc00459.1.g00170.1.sm.mkhc Zpz_sc00459.1.g00190.1.sm.mkhc Zpz_sc00459.1.g00320.1.am.mk Zpz_sc00460.1.g00040.1.am.mk Zpz_sc00460.1.g00090.1.am.mk Zpz_sc00460.1.g00170.1.sm.mk Zpz_sc00460.1.g00190.1.am.mk Zpz_sc00460.1.g00260.1.am.mk Zpz_sc00461.1.g00010.1.am.mk Zpz_sc00461.1.g00100.1.am.mk Zpz_sc00461.1.g00170.1.am.mk Zpz_sc00461.1.g00180.1.am.mk
Zpz_sc00461.1.g00260.1.am.mk Zpz_sc00462.1.g00070.1.am.mkhc Zpz_sc00462.1.g00100.1.sm.mkhc Zpz_sc00462.1.g00120.1.am.mk Zpz_sc00462.1.g00190.1.am.mk Zpz_sc00463.1.g00160.1.sm.mk Zpz_sc00464.1.g00020.1.sm.mk Zpz_sc00464.1.g00050.1.sm.mkhc Zpz_sc00464.1.g00100.1.sm.mk Zpz_sc00464.1.g00180.1.am.mk Zpz_sc00466.1.g00010.1.sm.mk Zpz_sc00466.1.g00020.1.sm.mkhc Zpz_sc00466.1.g00030.1.am.mk Zpz_sc00466.1.g00040.1.es.mkhc Zpz_sc00466.1.g00120.1.sm.mk Zpz_sc00466.1.g00130.1.sm.mk Zpz_sc00466.1.g00140.1.sm.mkhc Zpz_sc00466.1.g00150.1.sm.mk Zpz_sc00466.1.g00170.1.am.mk Zpz_sc00466.1.g00240.1.am.mk Zpz_sc00466.1.g00250.1.am.mk Zpz_sc00466.1.g00260.1.sm.mkhc Zpz_sc00466.1.g00300.1.am.mk Zpz_sc00466.1.g00310.1.am.mk Zpz_sc00466.1.g00320.1.sm.mk
Zpz_sc00466.1.g00370.1.am.mk Zpz_sc00467.1.g00080.1.am.mk Zpz_sc00468.1.g00060.1.am.mk Zpz_sc00468.1.g00070.1.am.mk Zpz_sc00468.1.g00110.1.sm.mkhc Zpz_sc00468.1.g00130.1.am.mkhc Zpz_sc00468.1.g00180.1.am.mkhc Zpz_sc00468.1.g00210.1.sm.mk Zpz_sc00469.1.g00020.1.am.mk Zpz_sc00469.1.g00150.1.am.mk Zpz_sc00469.1.g00160.1.am.mk Zpz_sc00470.1.g00120.1.am.mk Zpz_sc00470.1.g00170.1.am.mk Zpz_sc00470.1.g00240.1.am.mk Zpz_sc00470.1.g00280.1.sm.mk Zpz_sc00470.1.g00320.1.sm.mkhc Zpz_sc00470.1.g00340.1.am.mk Zpz_sc00470.1.g00360.1.sm.mkhc Zpz_sc00471.1.g00070.1.sm.mkhc Zpz_sc00471.1.g00140.1.am.mk Zpz_sc00471.1.g00300.1.sm.mkhc Zpz_sc00471.1.g00350.1.sm.mk Zpz_sc00472.1.g00100.1.sm.mkhc Zpz_sc00472.1.g00180.1.sm.mkhc Zpz_sc00472.1.g00350.1.sm.mk
Zpz_sc00472.1.g00380.1.am.mk Zpz_sc00472.1.g00390.1.am.mk Zpz_sc00473.1.g00010.1.sm.mk Zpz_sc00474.1.g00020.1.sm.mk Zpz_sc00475.1.g00010.1.am.mk Zpz_sc00475.1.g00070.1.sm.mk Zpz_sc00475.1.g00090.1.sm.mk Zpz_sc00475.1.g00140.1.am.mk Zpz_sc00475.1.g00150.1.sm.mkhc Zpz_sc00475.1.g00210.1.sm.mk Zpz_sc00476.1.g00090.1.am.mkhc Zpz_sc00476.1.g00170.1.sm.mk Zpz_sc00476.1.g00200.1.am.mk Zpz_sc00476.1.g00260.1.sm.mkhc Zpz_sc00476.1.g00270.1.am.mk Zpz_sc00476.1.g00280.1.am.mkhc Zpz_sc00476.1.g00310.1.sm.mk Zpz_sc00476.1.g00320.1.sm.mkhc Zpz_sc00477.1.g00020.1.am.mk Zpz_sc00477.1.g00040.1.sm.mk Zpz_sc00477.1.g00070.1.am.mk Zpz_sc00477.1.g00100.1.sm.mkhc Zpz_sc00478.1.g00060.1.am.mk Zpz_sc00478.1.g00070.1.am.mk Zpz_sc00478.1.g00100.1.am.mk
Zpz_sc00479.1.g00170.1.sm.mk Zpz_sc00480.1.g00130.1.am.mk Zpz_sc00480.1.g00160.1.am.mk Zpz_sc00480.1.g00170.1.am.mk Zpz_sc00480.1.g00280.1.am.mkhc Zpz_sc00481.1.g00030.1.am.mk Zpz_sc00481.1.g00100.1.sm.mkhc Zpz_sc00481.1.g00140.1.am.mkhc Zpz_sc00481.1.g00170.1.sm.mkhc Zpz_sc00481.1.g00180.1.sm.mk Zpz_sc00481.1.g00210.1.sm.mk Zpz_sc00481.1.g00230.1.am.mkhc Zpz_sc00481.1.g00300.1.am.mk Zpz_sc00481.1.g00340.1.sm.mkhc Zpz_sc00481.1.g00360.1.am.mk Zpz_sc00481.1.g00370.1.am.mk Zpz_sc00483.1.g00250.1.am.mk Zpz_sc00483.1.g00260.1.am.mkhc Zpz_sc00483.1.g00290.1.sm.mkhc Zpz_sc00483.1.g00450.1.sm.mkhc Zpz_sc00483.1.g00460.1.am.mk Zpz_sc00484.1.g00020.1.am.mk Zpz_sc00484.1.g00050.1.am.mk Zpz_sc00485.1.g00030.1.am.mk Zpz_sc00485.1.g00130.1.am.mk
Zpz_sc00485.1.g00150.1.sm.mkhc Zpz_sc00485.1.g00220.1.am.mk Zpz_sc00485.1.g00250.1.am.mk Zpz_sc00485.1.g00270.1.sm.mkhc Zpz_sc00486.1.g00230.1.am.mkhc Zpz_sc00486.1.g00240.1.am.mk Zpz_sc00486.1.g00320.1.sm.mk Zpz_sc00486.1.g00340.1.am.mk Zpz_sc00487.1.g00050.1.am.mk Zpz_sc00487.1.g00100.1.am.mk Zpz_sc00487.1.g00140.1.am.mk Zpz_sc00490.1.g00120.1.am.mk Zpz_sc00491.1.g00040.1.sm.mkhc Zpz_sc00491.1.g00210.1.am.mk Zpz_sc00491.1.g00290.1.sm.mk Zpz_sc00491.1.g00390.1.sm.mkhc Zpz_sc00492.1.g00130.1.sm.mk Zpz_sc00492.1.g00140.1.am.mk Zpz_sc00492.1.g00190.1.sm.mk Zpz_sc00493.1.g00020.1.sm.mkhc Zpz_sc00495.1.g00100.1.am.mk Zpz_sc00495.1.g00110.1.am.mk Zpz_sc00495.1.g00240.1.am.mk Zpz_sc00495.1.g00250.1.am.mk Zpz_sc00495.1.g00400.1.sm.mkhc
Zpz_sc00495.1.g00470.1.am.mk Zpz_sc00495.1.g00480.1.sm.mkhc Zpz_sc00495.1.g00490.1.sm.mkhc Zpz_sc00496.1.g00020.1.sm.mkhc Zpz_sc00496.1.g00100.1.am.mk Zpz_sc00496.1.g00240.1.am.mk Zpz_sc00496.1.g00250.1.sm.mkhc Zpz_sc00496.1.g00260.1.sm.mkhc Zpz_sc00497.1.g00080.1.sm.mkhc Zpz_sc00497.1.g00120.1.sm.mkhc Zpz_sc00497.1.g00160.1.am.mk Zpz_sc00499.1.g00010.1.am.mk Zpz_sc00499.1.g00090.1.sm.mkhc Zpz_sc00499.1.g00110.1.sm.mkhc Zpz_sc00499.1.g00180.1.am.mk Zpz_sc00499.1.g00200.1.am.mkhc Zpz_sc00499.1.g00250.1.am.mkhc Zpz_sc00500.1.g00120.1.am.mk Zpz_sc00501.1.g00060.1.am.mkhc Zpz_sc00501.1.g00140.1.sm.mkhc Zpz_sc00501.1.g00160.1.am.mkhc Zpz_sc00501.1.g00330.1.am.mk Zpz_sc00501.1.g00340.1.am.mk Zpz_sc00502.1.g00080.1.am.mk Zpz_sc00502.1.g00090.1.am.mk
Zpz_sc00502.1.g00160.1.am.mk Zpz_sc00502.1.g00170.1.sm.mk Zpz_sc00502.1.g00180.1.am.mk Zpz_sc00503.1.g00030.1.am.mk Zpz_sc00504.1.g00060.1.am.mk Zpz_sc00504.1.g00080.1.am.mk Zpz_sc00505.1.g00010.1.am.mk Zpz_sc00505.1.g00060.1.am.mk Zpz_sc00505.1.g00170.1.am.mk Zpz_sc00505.1.g00190.1.sm.mkhc Zpz_sc00505.1.g00210.1.am.mk Zpz_sc00506.1.g00010.1.sm.mkhc Zpz_sc00506.1.g00090.1.am.mk Zpz_sc00506.1.g00100.1.am.mk Zpz_sc00507.1.g00070.1.sm.mk Zpz_sc00509.1.g00020.1.sm.mk Zpz_sc00509.1.g00180.1.sm.mkhc Zpz_sc00509.1.g00230.1.am.mk Zpz_sc00509.1.g00270.1.sm.mk Zpz_sc00509.1.g00290.1.sm.mkhc Zpz_sc00509.1.g00300.1.sm.mkhc Zpz_sc00509.1.g00320.1.am.mk Zpz_sc00510.1.g00120.1.sm.mkhc Zpz_sc00510.1.g00140.1.sm.mkhc Zpz_sc00510.1.g00230.1.am.mkhc
Zpz_sc00511.1.g00040.1.am.mk Zpz_sc00511.1.g00060.1.am.mk Zpz_sc00511.1.g00170.1.am.mk Zpz_sc00511.1.g00270.1.sm.mk Zpz_sc00511.1.g00280.1.sm.mkhc Zpz_sc00511.1.g00300.1.sm.mk Zpz_sc00512.1.g00030.1.am.mk Zpz_sc00512.1.g00060.1.am.mk Zpz_sc00512.1.g00150.1.am.mk Zpz_sc00512.1.g00200.1.am.mk Zpz_sc00513.1.g00190.1.am.mk Zpz_sc00514.1.g00020.1.am.mk Zpz_sc00514.1.g00120.1.am.mk Zpz_sc00514.1.g00210.1.sm.mkhc Zpz_sc00515.1.g00090.1.am.mk Zpz_sc00515.1.g00120.1.sm.mkhc Zpz_sc00515.1.g00130.1.am.mk Zpz_sc00516.1.g00010.1.am.mk Zpz_sc00516.1.g00050.1.am.mkhc Zpz_sc00516.1.g00070.1.sm.mkhc Zpz_sc00517.1.g00010.1.sm.mkhc Zpz_sc00517.1.g00120.1.am.mk Zpz_sc00517.1.g00230.1.sm.mkhc Zpz_sc00517.1.g00280.1.sm.mkhc Zpz_sc00517.1.g00300.1.sm.mk
Zpz_sc00517.1.g00310.1.am.mk Zpz_sc00517.1.g00340.1.am.mk Zpz_sc00517.1.g00350.1.sm.mk Zpz_sc00518.1.g00070.1.am.mk Zpz_sc00518.1.g00100.1.am.mkhc Zpz_sc00518.1.g00210.1.sm.mk Zpz_sc00518.1.g00220.1.sm.mkhc Zpz_sc00518.1.g00300.1.am.mk Zpz_sc00518.1.g00310.1.sm.mkhc Zpz_sc00518.1.g00320.1.sm.mkhc Zpz_sc00519.1.g00080.1.sm.mk Zpz_sc00520.1.g00010.1.am.mk Zpz_sc00520.1.g00030.1.sm.mkhc Zpz_sc00520.1.g00100.1.am.mk Zpz_sc00520.1.g00190.1.sm.mkhc Zpz_sc00521.1.g00020.1.am.mk Zpz_sc00521.1.g00110.1.sm.mkhc Zpz_sc00521.1.g00280.1.sm.mkhc Zpz_sc00521.1.g00330.1.sm.mkhc Zpz_sc00521.1.g00410.1.sm.mkhc Zpz_sc00522.1.g00020.1.sm.mk Zpz_sc00522.1.g00050.1.sm.mkhc Zpz_sc00522.1.g00060.1.am.mk Zpz_sc00522.1.g00090.1.sm.mkhc Zpz_sc00522.1.g00110.1.sm.mk
Zpz_sc00522.1.g00180.1.am.mk Zpz_sc00522.1.g00190.1.sm.mk Zpz_sc00522.1.g00290.1.sm.mk Zpz_sc00522.1.g00300.1.sm.mkhc Zpz_sc00522.1.g00330.1.am.mkhc Zpz_sc00522.1.g00340.1.sm.mk Zpz_sc00523.1.g00150.1.sm.mk Zpz_sc00523.1.g00160.1.sm.mkhc Zpz_sc00523.1.g00210.1.sm.mk Zpz_sc00524.1.g00010.1.am.mk Zpz_sc00524.1.g00090.1.sm.mkhc Zpz_sc00524.1.g00150.1.sm.mkhc Zpz_sc00524.1.g00210.1.am.mk Zpz_sc00524.1.g00250.1.sm.mk Zpz_sc00524.1.g00260.1.sm.mk Zpz_sc00525.1.g00020.1.sm.mkhc Zpz_sc00525.1.g00100.1.sm.mkhc Zpz_sc00526.1.g00060.1.sm.mkhc Zpz_sc00526.1.g00110.1.sm.mk Zpz_sc00526.1.g00140.1.am.mk Zpz_sc00526.1.g00150.1.sm.mkhc Zpz_sc00527.1.g00040.1.sm.mkhc Zpz_sc00527.1.g00160.1.sm.mk Zpz_sc00527.1.g00170.1.sm.mkhc Zpz_sc00527.1.g00190.1.sm.mk
Zpz_sc00527.1.g00200.1.sm.mkhc Zpz_sc00527.1.g00210.1.am.mk Zpz_sc00527.1.g00330.1.sm.mkhc Zpz_sc00527.1.g00370.1.sm.mkhc Zpz_sc00528.1.g00070.1.am.mkhc Zpz_sc00528.1.g00130.1.sm.mk Zpz_sc00529.1.g00020.1.sm.mk Zpz_sc00529.1.g00030.1.am.mkhc Zpz_sc00529.1.g00060.1.sm.mk Zpz_sc00529.1.g00080.1.am.mk Zpz_sc00529.1.g00160.1.am.mk Zpz_sc00529.1.g00240.1.am.mk Zpz_sc00529.1.g00410.1.am.mkhc Zpz_sc00530.1.g00100.1.sm.mkhc Zpz_sc00530.1.g00130.1.am.mkhc Zpz_sc00530.1.g00150.1.sm.mkhc Zpz_sc00530.1.g00160.1.am.mkhc Zpz_sc00530.1.g00270.1.am.mkhc Zpz_sc00531.1.g00030.1.sm.mkhc Zpz_sc00531.1.g00210.1.am.mk Zpz_sc00531.1.g00220.1.sm.mkhc Zpz_sc00532.1.g00050.1.am.mk Zpz_sc00532.1.g00060.1.am.mk Zpz_sc00532.1.g00070.1.am.mk Zpz_sc00532.1.g00160.1.sm.mkhc
Zpz_sc00532.1.g00170.1.am.mk Zpz_sc00532.1.g00180.1.sm.mkhc Zpz_sc00532.1.g00220.1.am.mkhc Zpz_sc00532.1.g00310.1.sm.mk Zpz_sc00532.1.g00340.1.sm.mk Zpz_sc00532.1.g00390.1.sm.mk Zpz_sc00532.1.g00400.1.sm.mk Zpz_sc00533.1.g00030.1.am.mk Zpz_sc00533.1.g00060.1.am.mkhc Zpz_sc00533.1.g00070.1.sm.mk Zpz_sc00533.1.g00100.1.am.mk Zpz_sc00533.1.g00230.1.sm.mk Zpz_sc00533.1.g00250.1.sm.mk Zpz_sc00533.1.g00260.1.am.mk Zpz_sc00534.1.g00170.1.sm.mkhc Zpz_sc00534.1.g00200.1.sm.mkhc Zpz_sc00535.1.g00050.1.am.mk Zpz_sc00535.1.g00090.1.am.mkhc Zpz_sc00535.1.g00110.1.sm.mk Zpz_sc00535.1.g00130.1.sm.mkhc Zpz_sc00535.1.g00180.1.sm.mkhc Zpz_sc00535.1.g00230.1.sm.mk Zpz_sc00535.1.g00250.1.sm.mk Zpz_sc00535.1.g00330.1.am.mk Zpz_sc00535.1.g00350.1.sm.mk
Zpz_sc00535.1.g00430.1.sm.mkhc Zpz_sc00536.1.g00060.1.sm.mkhc Zpz_sc00536.1.g00080.1.am.mk Zpz_sc00536.1.g00130.1.am.mk Zpz_sc00536.1.g00160.1.sm.mk Zpz_sc00536.1.g00210.1.am.mk Zpz_sc00536.1.g00280.1.sm.mk Zpz_sc00537.1.g00130.1.am.mk Zpz_sc00537.1.g00220.1.am.mkhc Zpz_sc00538.1.g00110.1.sm.mk Zpz_sc00539.1.g00010.1.sm.mk Zpz_sc00539.1.g00070.1.sm.mkhc Zpz_sc00539.1.g00210.1.am.mk Zpz_sc00539.1.g00270.1.sm.mk Zpz_sc00541.1.g00030.1.am.mk Zpz_sc00541.1.g00150.1.am.mkhc Zpz_sc00542.1.g00040.1.sm.mkhc Zpz_sc00542.1.g00050.1.am.mk Zpz_sc00542.1.g00080.1.am.mk Zpz_sc00543.1.g00050.1.sm.mkhc Zpz_sc00543.1.g00100.1.am.mk Zpz_sc00543.1.g00110.1.am.mk Zpz_sc00543.1.g00120.1.am.mk Zpz_sc00543.1.g00210.1.am.mk Zpz_sc00544.1.g00130.1.sm.mk
Zpz_sc00544.1.g00140.1.am.mk Zpz_sc00544.1.g00150.1.sm.mk Zpz_sc00545.1.g00110.1.sm.mk Zpz_sc00546.1.g00040.1.am.mkhc Zpz_sc00546.1.g00060.1.am.mkhc Zpz_sc00546.1.g00250.1.sm.mkhc Zpz_sc00546.1.g00390.1.sm.mkhc Zpz_sc00547.1.g00020.1.am.mk Zpz_sc00547.1.g00130.1.am.mk Zpz_sc00547.1.g00180.1.sm.mkhc Zpz_sc00548.1.g00020.1.am.mk Zpz_sc00548.1.g00150.1.am.mk Zpz_sc00548.1.g00220.1.am.mk Zpz_sc00549.1.g00020.1.am.mk Zpz_sc00549.1.g00080.1.am.mk Zpz_sc00549.1.g00140.1.am.mk Zpz_sc00549.1.g00160.1.sm.mk Zpz_sc00550.1.g00160.1.sm.mk Zpz_sc00550.1.g00170.1.sm.mkhc Zpz_sc00550.1.g00220.1.am.mkhc Zpz_sc00550.1.g00390.1.am.mk Zpz_sc00551.1.g00130.1.am.mk Zpz_sc00551.1.g00190.1.am.mk Zpz_sc00551.1.g00200.1.am.mk Zpz_sc00552.1.g00040.1.am.mk
Zpz_sc00553.1.g00090.1.sm.mk Zpz_sc00553.1.g00190.1.am.mk Zpz_sc00553.1.g00210.1.am.mk Zpz_sc00553.1.g00260.1.am.mkhc Zpz_sc00553.1.g00310.1.sm.mk Zpz_sc00553.1.g00360.1.sm.mk Zpz_sc00554.1.g00060.1.am.mk Zpz_sc00555.1.g00010.1.am.mk Zpz_sc00555.1.g00040.1.am.mk Zpz_sc00555.1.g00120.1.am.mkhc Zpz_sc00555.1.g00150.1.am.mk Zpz_sc00555.1.g00170.1.am.mk Zpz_sc00555.1.g00210.1.am.mk Zpz_sc00556.1.g00040.1.sm.mkhc Zpz_sc00556.1.g00050.1.sm.mkhc Zpz_sc00556.1.g00090.1.sm.mkhc Zpz_sc00556.1.g00180.1.sm.mk Zpz_sc00556.1.g00210.1.am.mk Zpz_sc00556.1.g00230.1.am.mkhc Zpz_sc00556.1.g00250.1.sm.mk Zpz_sc00556.1.g00260.1.am.mk Zpz_sc00557.1.g00040.1.sm.mk Zpz_sc00557.1.g00160.1.sm.mkhc Zpz_sc00557.1.g00200.1.sm.mkhc Zpz_sc00558.1.g00040.1.am.mk
Zpz_sc00558.1.g00110.1.sm.mkhc Zpz_sc00558.1.g00160.1.am.mk Zpz_sc00558.1.g00190.1.am.mk Zpz_sc00559.1.g00200.1.sm.mk Zpz_sc00559.1.g00250.1.am.mk Zpz_sc00560.1.g00020.1.am.mk Zpz_sc00560.1.g00060.1.am.mk Zpz_sc00560.1.g00070.1.am.mk Zpz_sc00560.1.g00200.1.am.mk Zpz_sc00560.1.g00340.1.sm.mk Zpz_sc00561.1.g00060.1.sm.mk Zpz_sc00561.1.g00080.1.am.mk Zpz_sc00561.1.g00100.1.am.mkhc Zpz_sc00561.1.g00110.1.sm.mk Zpz_sc00561.1.g00190.1.am.mk Zpz_sc00562.1.g00010.1.sm.mk Zpz_sc00562.1.g00030.1.sm.mk Zpz_sc00562.1.g00140.1.am.mk Zpz_sc00562.1.g00150.1.sm.mk Zpz_sc00562.1.g00170.1.sm.mk Zpz_sc00562.1.g00220.1.sm.mkhc Zpz_sc00562.1.g00260.1.am.mk Zpz_sc00563.1.g00090.1.am.mk Zpz_sc00563.1.g00270.1.am.mk Zpz_sc00563.1.g00330.1.es.mkhc
